Organism: Eikenella corrodens KCOM 3110, genome GCF_003990355.1 (Betaproteobacteria); 5 of 12 orthologous groups of one pathway present.

- MenH, 2-succinyl-6-hydroxy-2,4-cyclohexadiene-1-carboxylate synthase (COG0596; EC 4.2.99.20): ELB75_RS04200 (WP_164726798.1, 255 aa), ELB75_RS04635 (WP_126982922.1, 250 aa), ELB75_RS06540 (WP_126983236.1, 312 aa), ELB75_RS08965 (WP_126983626.1, 248 aa)
- MenE/FadK, O-succinylbenzoic acid-CoA ligase (COG0318; EC 6.2.1.26): ELB75_RS09210 (WP_126983664.1, 554 aa)
- FadM, 1,4-dihydroxy-2-naphthoyl-CoA hydrolase (COG0824; EC 3.1.2.28): ELB75_RS00820 (WP_126982274.1, 148 aa), ELB75_RS02985 (WP_126982658.1, 142 aa), ELB75_RS07320 (WP_126983362.1, 149 aa)
- MenA, 1,4-dihydroxy-2-naphthoate polyprenyltransferase (COG1575; EC 2.5.1.74): ELB75_RS07840 (WP_241236054.1, 312 aa)
- MtnN, Futalosine hydrolase (COG0775; EC 3.2.2.26): ELB75_RS07210 (WP_164726923.1, 232 aa)
Not found in this genome: MenF (COG1169), MenD (COG1165), MenC (COG1441), MenB (COG0447), MqnA (COG1427), Add (COG1816), MqnD (COG2107)

Pathway or system: Menaquinone biosynthesis.
